MapMan bin: Protein modification > phosphorylation > TKL protein kinase superfamily > protein kinase (LRR-XIV)
Species: Lotus japonicus
Database: MapMan bin assignment (PLAZA 5.0)
Identifier: 18.4.1.14
Parent bin: Protein modification > phosphorylation > TKL protein kinase superfamily

Genes assigned to this bin (3):
- Lj3g0006412
- Lj5g0026052
- Lj1g0027189
